Organism: Brassica rapa
Source: MapMan bin assignment (PLAZA 5.0)

Genes assigned to this bin (5):
BraA03t13456Z, BraA04t17861Z, BraA05t20416Z, BraA10t42798Z, BraA10t42800Z

MapMan bin: Chromatin organisation > post-translational histone modification > PRC1 bifunctional histone ubiquitination and methylation reader complex > core components > modification writer component BMI1
Identifier: 12.3.6.1.1
Parent bin: Chromatin organisation > post-translational histone modification > PRC1 bifunctional histone ubiquitination and methylation reader complex > core components
